S-adenosyl-L-methionine biosynthesis in Cephalopterus ornatus

Class: Amino-acid biosynthesis. Proteins placed by automatic annotation (unreviewed entries).

Sub-pathway: S-adenosyl-L-methionine from L-methionine
Step 1 of 1: methionine adenosyltransferase (EC 2.5.1.6). Genes: Mat2a_0 (CEPORN_R06860, A0A7K5TU05), Mat1a (CEPORN_R09457, A0A7K5TVS6), Mat2a_1 (CEPORN_R12711, A0A7K5UCW1)
  L-methionine + ATP + H2O = S-adenosyl-L-methionine + phosphate + diphosphate [RHEA:21080]

Not placed at a step:
Other members. Genes: Mat2b (CEPORN_R12456, A0A7K5U588)
